A KEGG organism pathway
Organism: Sodalis ligni (Prokaryotes > Bacteria > Enterobacteria > Sodalis)
Projected from a reference pathway through KEGG orthologs, so not all of it need apply to this organism.

[Interactions and regulation (reference wiring, genes placed by orthology)]
- nifS/GTU79_20805 [iscS] activates sseA.
- nifS/GTU79_20805 [iscS] activates tusA.
- tusA activates tusD.
- tusD activates tusC and tusE.
- tusE activates mnmA by binding.
- moaD binds moeB.
- moaD activates moaE.
- nifS/GTU79_20805 [iscS] activates moeB.
- tusB activates tusC.
- thiS activates GTU79_28180 [thiF].

[Genes]
- nifS (GTU79_13530): cysteine desulfurase NifS [K04487; EC 2.8.1.7]
- GTU79_20805: IscS subfamily cysteine desulfurase [K04487; EC 2.8.1.7]
- sseA (GTU79_20790): 3-mercaptopyruvate sulfurtransferase [K01011; EC 2.8.1.1, 2.8.1.2]
- tusA (GTU79_00940): sulfurtransferase TusA [K04085; EC 2.8.1.-]
- tusB (GTU79_02515): sulfurtransferase complex subunit TusB [K07237]
- tusC (GTU79_02510): sulfurtransferase complex subunit TusC [K07236]
- tusD (GTU79_02505): sulfurtransferase complex subunit TusD [K07235; EC 2.8.1.-]
- [EC:2.8.1.-]
- tusE (GTU79_08750): sulfurtransferase TusE [K11179; EC 2.8.1.-]
- mnmA (GTU79_09365): tRNA 2-thiouridine(34) synthase MnmA [K00566; EC 2.8.1.13]
- moaE (GTU79_07935): molybdopterin synthase catalytic subunit MoaE [K03635; EC 2.8.1.12]
- moaA (GTU79_07920): GTP 3',8-cyclase MoaA [K03639; EC 4.1.99.22]
- moaD (GTU79_07930): molybdopterin synthase sulfur carrier subunit [K03636]
- moeB (GTU79_08185): molybdopterin-synthase adenylyltransferase MoeB [K21029; EC 2.7.7.80]
- moaC (GTU79_07925): cyclic pyranopterin monophosphate synthase MoaC [K03637; EC 4.6.1.17]
- mog (GTU79_23430): molybdopterin adenylyltransferase [K03831; EC 2.7.7.75]
- thiS (GTU79_28185): sulfur carrier protein ThiS [K03154]
- GTU79_28180: HesA/MoeB/ThiF family protein [K03148; EC 2.7.7.73]

Name of this pathway: Sulfur relay system - Sodalis ligni
KEGG pathway slig04122
Class: Genetic Information Processing > Folding, sorting and degradation

Ubiquitin and ubiquitin-like proteins (Ubls) are signalling messengers that control many cellular functions, such as cell proliferation, apoptosis, and DNA repair. It is suggested that Ub-protein modification evolved from prokaryotic sulfurtransfer systems. Molybdenum cofactor (Moco) and thiamin are sulfur-containing cofactors whose biosynthesis includes a key sulfur transfer step that uses unique sulfur carrier proteins, MoaD and ThiS. Ubiquitin, MoaD, and ThiS are all structurally related proteins whose C-termini are activated through adenylation by homologous E1-like enzymes. s2T biosynthesis may share similar chemistry with Moco and thiamin synthesis. In Saccharomyces cerevisiae, Urm1 and Uba4 function as part of a ubl protein conjugation system, though they have sequence homology to bacterial sulfur-transfer enzymes and the ability to function in sulfur transfer.
